4-hydroxyphenylacetate degradation in Penicillium polonicum
Subsystem of Ppolonicum (Penicillium-GEMs), a genome-scale metabolic model of Penicillium polonicum. It holds 3 reactions and 5 genes.
The model file names no subsystems; reactions are grouped by the subsystem or pathway that their identifiers have in BiGG, VMH, KEGG or MetaCyc, so a group may be only a fragment of its pathway.

1. no name ENZRXN-3004
   H2O + NAD+ + 2-hydroxy-5-carboxymethylmuconate semialdehyde => NADH + 5-carboxymethyl-2-hydroxymuconate + 2 H+  (CCO-CYTOSOL)
   Genes: PENSP4T00000000976

2. no name ENZRXN-3009
   (4S)-4-hydroxy-2-oxoheptanedioate => pyruvate + succinate semialdehyde  (CCO-CYTOSOL)
   Genes: PENSP4T00000005903

3. no name ENZRXN-12468
   H2O + NADP+ + succinate semialdehyde => NADPH + 2 H+ + succinate  (CCO-CYTOSOL)
   Genes: PENSP4T00000005290 or PENSP4T00000005833 or PENSP4T00000009998

Genes: PENSP4T00000005290, PENSP4T00000005833, PENSP4T00000009998, PENSP4T00000000976, PENSP4T00000005903